L-arabinose degradation via L-ribulose in Kluyvera genomosp. 3

Class: Carbohydrate degradation. Proteins placed by automatic annotation (unreviewed entries).

Sub-pathway: D-xylulose 5-phosphate from L-arabinose (bacterial route)
Step 1 of 3: L-arabinose isomerase (EC 5.3.1.4). Genes: araA (GY169_19735, A0A6G9RSY2)
  beta-L-arabinopyranose = L-ribulose [RHEA:14821]
Step 2 of 3: ribulokinase (EC 2.7.1.16). Genes: araB (GY169_19730, A0A6G9RPP3)
  L-ribulose + ATP = L-ribulose 5-phosphate + ADP + H(+) [RHEA:22072]
  D-ribulose + ATP = D-ribulose 5-phosphate + ADP + H(+) [RHEA:17601]
Step 3 of 3: L-ribulose-5-phosphate 4-epimerase (EC 5.1.3.4). Genes: araD (GY169_19740, A0A6G9RPZ5)
  L-ribulose 5-phosphate = D-xylulose 5-phosphate [RHEA:22368]
